Pentose and glucuronate interconversions - Reinekea forsetii
KEGG pathway rfo00040
Organism: Reinekea forsetii (Prokaryotes > Bacteria > other Gammaproteobacteria > Reinekea)
The steps and any description are KEGG's general ones. This genome's genes are matched to them by orthology.
Class: Metabolism > Carbohydrate metabolism

## Reactions
  UDP-glucose <=> UDP-glucuronate. UDP-glucose + H2O + 2 NAD+ <=> UDP-glucuronate + 2 NADH + 2 H+ (R00286, EC 1.1.1.22). Catalysed by UDPglucose 6-dehydrogenase: REIFOR_01446.
  D-Glucose 1-phosphate => UDP-glucose. UTP + D-Glucose 1-phosphate <=> Diphosphate + UDP-glucose (R00289, EC 2.7.7.9). Catalysed by UTP--glucose-1-phosphate uridylyltransferase: REIFOR_02285.
  2,5-Dioxopentanoate => 2-Oxoglutarate. 2,5-Dioxopentanoate + NADP+ + H2O <=> 2-Oxoglutarate + NADPH + H+ (R00264, EC 1.2.1.26). Catalysed by 2,5-dioxopentanoate dehydrogenase: REIFOR_00743.
  2,5-Dioxopentanoate => 2-Oxoglutarate. 2,5-Dioxopentanoate + NAD+ + H2O <=> 2-Oxoglutarate + NADH + H+ (R11768, EC 1.2.1.-). Catalysed by alpha-ketoglutaric semialdehyde dehydrogenase: REIFOR_01899.
  D-Ribulose 5-phosphate <=> D-Xylulose 5-phosphate (R01529, EC 5.1.3.1). Catalysed by ribulose-phosphate 3-epimerase: REIFOR_03003.
  D-Ribulose <=> D-Ribulose 5-phosphate. ATP + D-Ribulose <=> ADP + D-Ribulose 5-phosphate (R01526, EC 2.7.1.16). Catalysed by L-ribulokinase: REIFOR_00791.
  L-Arabinose <=> L-Ribulose (R01761, EC 5.3.1.4). Catalysed by L-arabinose isomerase: REIFOR_00789.
  L-Ribulose <=> L-Ribulose 5-phosphate. ATP + L-Ribulose <=> ADP + L-Ribulose 5-phosphate (R02439, EC 2.7.1.16). Catalysed by L-ribulokinase: REIFOR_00791.
  L-Ribulose 5-phosphate <=> D-Xylulose 5-phosphate (R05850, EC 5.1.3.4). Catalysed by L-ribulose-5-phosphate 4-epimerase: REIFOR_00792.
